# Ribosome - Carassius gibelio (silver crucian carp) (part 23 of 25)
KEGG pathway cgib03010
Organism: Carassius gibelio (silver crucian carp) (Eukaryotes > Animals > Fishes > Cypriniformes)
Projected from a reference pathway through KEGG orthologs, so not all of it need apply to this organism.

## Genes
  128008850: 5S ribosomal RNA [K01981]
  128008851: 5S ribosomal RNA [K01981]
  128008852: 5S ribosomal RNA [K01981]
  128008853: 5S ribosomal RNA [K01981]
  128008854: 5S ribosomal RNA [K01981]
  128008855: 5S ribosomal RNA [K01981]
  128008856: 5S ribosomal RNA [K01981]
  128008857: 5S ribosomal RNA [K01981]
  128008858: 5S ribosomal RNA [K01981]
  128008859: 5S ribosomal RNA [K01981]
  128008860: 5S ribosomal RNA [K01981]
  128008861: 5S ribosomal RNA [K01981]
  128008862: 5S ribosomal RNA [K01981]
  128008863: 5S ribosomal RNA [K01981]
  128008864: 5S ribosomal RNA [K01981]
  128008866: 5S ribosomal RNA [K01981]
  128008867: 5S ribosomal RNA [K01981]
  128008868: 5S ribosomal RNA [K01981]
  128008869: 5S ribosomal RNA [K01981]
  128008870: 5S ribosomal RNA [K01981]
  128008871: 5S ribosomal RNA [K01981]
  128008872: 5S ribosomal RNA [K01981]
  128008873: 5S ribosomal RNA [K01981]
  128008874: 5S ribosomal RNA [K01981]
  128008875: 5S ribosomal RNA [K01981]
  128008876: 5S ribosomal RNA [K01981]
  128008877: 5S ribosomal RNA [K01981]
  128008878: 5S ribosomal RNA [K01981]
  128008879: 5S ribosomal RNA [K01981]
  128008880: 5S ribosomal RNA [K01981]
  128008882: 5S ribosomal RNA [K01981]
  128008883: 5S ribosomal RNA [K01981]
  128008884: 5S ribosomal RNA [K01981]
  128008885: 5S ribosomal RNA [K01981]
  128008886: 5S ribosomal RNA [K01981]
  128008887: 5S ribosomal RNA [K01981]
  128008888: 5S ribosomal RNA [K01981]
  128008889: 5S ribosomal RNA [K01981]
  128008890: 5S ribosomal RNA [K01981]
  128008891: 5S ribosomal RNA [K01981]
  128008892: 5S ribosomal RNA [K01981]
  128008893: 5S ribosomal RNA [K01981]
  128008894: 5S ribosomal RNA [K01981]
  128008895: 5S ribosomal RNA [K01981]
  128008896: 5S ribosomal RNA [K01981]
  128008898: 5S ribosomal RNA [K01981]
  128008899: 5S ribosomal RNA [K01981]
  128008900: 5S ribosomal RNA [K01981]
  128008901: 5S ribosomal RNA [K01981]
  128008902: 5S ribosomal RNA [K01981]
  128008903: 5S ribosomal RNA [K01981]
  128008904: 5S ribosomal RNA [K01981]
  128008905: 5S ribosomal RNA [K01981]
  128008906: 5S ribosomal RNA [K01981]
  128008907: 5S ribosomal RNA [K01981]
  128008908: 5S ribosomal RNA [K01981]
  128008909: 5S ribosomal RNA [K01981]
  128008910: 5S ribosomal RNA [K01981]
  128008911: 5S ribosomal RNA [K01981]
  128008912: 5S ribosomal RNA [K01981]
  128008914: 5S ribosomal RNA [K01981]
  128008915: 5S ribosomal RNA [K01981]
  128008916: 5S ribosomal RNA [K01981]
  128008917: 5S ribosomal RNA [K01981]
  128008918: 5S ribosomal RNA [K01981]
  128008920: 5S ribosomal RNA [K01981]
  128008921: 5S ribosomal RNA [K01981]
  128008922: 5S ribosomal RNA [K01981]
  128008923: 5S ribosomal RNA [K01981]
  128008924: 5S ribosomal RNA [K01981]
  128008925: 5S ribosomal RNA [K01981]
  128008926: 5S ribosomal RNA [K01981]
  128008927: 5S ribosomal RNA [K01981]
  128008928: 5S ribosomal RNA [K01981]
  128008929: 5S ribosomal RNA [K01981]
  128008930: 5S ribosomal RNA [K01981]
  128008931: 5S ribosomal RNA [K01981]
  128008932: 5S ribosomal RNA [K01981]
  128008933: 5S ribosomal RNA [K01981]
  128008934: 5S ribosomal RNA [K01981]
  128008935: 5S ribosomal RNA [K01981]
  128008936: 5S ribosomal RNA [K01981]
  128008937: 5S ribosomal RNA [K01981]
  128008938: 5S ribosomal RNA [K01981]
  128008939: 5S ribosomal RNA [K01981]
  128008941: 5S ribosomal RNA [K01981]
  128008942: 5S ribosomal RNA [K01981]
  128008943: 5S ribosomal RNA [K01981]
  128008944: 5S ribosomal RNA [K01981]
  128008945: 5S ribosomal RNA [K01981]
  128008946: 5S ribosomal RNA [K01981]
  128008947: 5S ribosomal RNA [K01981]
  128008948: 5S ribosomal RNA [K01981]
  128008949: 5S ribosomal RNA [K01981]
  128008950: 5S ribosomal RNA [K01981]
  128008951: 5S ribosomal RNA [K01981]
  128008952: 5S ribosomal RNA [K01981]
  128008953: 5S ribosomal RNA [K01981]
  128008954: 5S ribosomal RNA [K01981]
  128008955: 5S ribosomal RNA [K01981]
  128008956: 5S ribosomal RNA [K01981]
  128008957: 5S ribosomal RNA [K01981]
  128008958: 5S ribosomal RNA [K01981]
  128008959: 5S ribosomal RNA [K01981]
  128008960: 5S ribosomal RNA [K01981]
  128008961: 5S ribosomal RNA [K01981]
  128008962: 5S ribosomal RNA [K01981]
  128008963: 5S ribosomal RNA [K01981]
  128008964: 5S ribosomal RNA [K01981]
  128008965: 5S ribosomal RNA [K01981]
  128008967: 5S ribosomal RNA [K01981]
  128008968: 5S ribosomal RNA [K01981]
  128008969: 5S ribosomal RNA [K01981]
  128008970: 5S ribosomal RNA [K01981]
  128008971: 5S ribosomal RNA [K01981]
  128008972: 5S ribosomal RNA [K01981]
  128008973: 5S ribosomal RNA [K01981]
  128008974: 5S ribosomal RNA [K01981]
  128008975: 5S ribosomal RNA [K01981]
  128008976: 5S ribosomal RNA [K01981]
  128008977: 5S ribosomal RNA [K01981]
  128008978: 5S ribosomal RNA [K01981]
  128008979: 5S ribosomal RNA [K01981]
  128008980: 5S ribosomal RNA [K01981]
  128008981: 5S ribosomal RNA [K01981]
  128008983: 5S ribosomal RNA [K01981]
  128008984: 5S ribosomal RNA [K01981]
  128008985: 5S ribosomal RNA [K01981]
  128008986: 5S ribosomal RNA [K01981]
  128008987: 5S ribosomal RNA [K01981]
  128008988: 5S ribosomal RNA [K01981]
  128008989: 5S ribosomal RNA [K01981]
  128008990: 5S ribosomal RNA [K01981]
  128008991: 5S ribosomal RNA [K01981]
  128008992: 5S ribosomal RNA [K01981]
  128008994: 5S ribosomal RNA [K01981]
  128008995: 5S ribosomal RNA [K01981]
  128008996: 5S ribosomal RNA [K01981]
  128008997: 5S ribosomal RNA [K01981]
  128008998: 5S ribosomal RNA [K01981]
  128008999: 5S ribosomal RNA [K01981]
  128009000: 5S ribosomal RNA [K01981]
  128009001: 5S ribosomal RNA [K01981]
  128009002: 5S ribosomal RNA [K01981]
  128009003: 5S ribosomal RNA [K01981]
  128009004: 5S ribosomal RNA [K01981]
  128009005: 5S ribosomal RNA [K01981]
  128009006: 5S ribosomal RNA [K01981]
  128009007: 5S ribosomal RNA [K01981]
  128009008: 5S ribosomal RNA [K01981]
  128009009: 5S ribosomal RNA [K01981]
  128009010: 5S ribosomal RNA [K01981]
  128009011: 5S ribosomal RNA [K01981]
  128009012: 5S ribosomal RNA [K01981]
  128009013: 5S ribosomal RNA [K01981]
  128009015: 5S ribosomal RNA [K01981]
  128009016: 5S ribosomal RNA [K01981]
  128009017: 5S ribosomal RNA [K01981]
  128009018: 5S ribosomal RNA [K01981]
  128009019: 5S ribosomal RNA [K01981]
  128009020: 5S ribosomal RNA [K01981]
  128009021: 5S ribosomal RNA [K01981]
  128009022: 5S ribosomal RNA [K01981]
  128009023: 5S ribosomal RNA [K01981]
  128009024: 5S ribosomal RNA [K01981]
  128009025: 5S ribosomal RNA [K01981]
  128009026: 5S ribosomal RNA [K01981]
  128009027: 5S ribosomal RNA [K01981]
  128009028: 5S ribosomal RNA [K01981]
  128009029: 5S ribosomal RNA [K01981]
  128009030: 5S ribosomal RNA [K01981]
  128009031: 5S ribosomal RNA [K01981]
  128009032: 5S ribosomal RNA [K01981]
  128009033: 5S ribosomal RNA [K01981]
  128009034: 5S ribosomal RNA [K01981]
  128009035: 5S ribosomal RNA [K01981]
  128009036: 5S ribosomal RNA [K01981]
  128009037: 5S ribosomal RNA [K01981]
  128009038: 5S ribosomal RNA [K01981]
  128009039: 5S ribosomal RNA [K01981]
  128009040: 5S ribosomal RNA [K01981]
  128009041: 5S ribosomal RNA [K01981]
  128009042: 5S ribosomal RNA [K01981]
  128009043: 5S ribosomal RNA [K01981]
  128009044: 5S ribosomal RNA [K01981]
  128009045: 5S ribosomal RNA [K01981]
  128009046: 5S ribosomal RNA [K01981]
  128009047: 5S ribosomal RNA [K01981]
  128009048: 5S ribosomal RNA [K01981]
  128009049: 5S ribosomal RNA [K01981]
  128009051: 5S ribosomal RNA [K01981]
  128009052: 5S ribosomal RNA [K01981]
  128009053: 5S ribosomal RNA [K01981]
  128009054: 5S ribosomal RNA [K01981]
  128009055: 5S ribosomal RNA [K01981]
  128009056: 5S ribosomal RNA [K01981]
  128009057: 5S ribosomal RNA [K01981]
  128009058: 5S ribosomal RNA [K01981]
  128009059: 5S ribosomal RNA [K01981]
  128009060: 5S ribosomal RNA [K01981]
  128009061: 5S ribosomal RNA [K01981]
  128009062: 5S ribosomal RNA [K01981]
  128009063: 5S ribosomal RNA [K01981]
  128009064: 5S ribosomal RNA [K01981]
  128009065: 5S ribosomal RNA [K01981]
  128009066: 5S ribosomal RNA [K01981]
  128009067: 5S ribosomal RNA [K01981]
  128009068: 5S ribosomal RNA [K01981]
  128009069: 5S ribosomal RNA [K01981]
  128009070: 5S ribosomal RNA [K01981]
  128009072: 5S ribosomal RNA [K01981]
  128009073: 5S ribosomal RNA [K01981]
  128009074: 5S ribosomal RNA [K01981]
  128009075: 5S ribosomal RNA [K01981]
  128009076: 5S ribosomal RNA [K01981]
  128009077: 5S ribosomal RNA [K01981]
  128009078: 5S ribosomal RNA [K01981]
  128009079: 5S ribosomal RNA [K01981]
  128009080: 5S ribosomal RNA [K01981]
  128009081: 5S ribosomal RNA [K01981]
  128009082: 5S ribosomal RNA [K01981]
  128009083: 5S ribosomal RNA [K01981]
  128009084: 5S ribosomal RNA [K01981]
  128009085: 5S ribosomal RNA [K01981]
  128009086: 5S ribosomal RNA [K01981]
  128009088: 5S ribosomal RNA [K01981]
  128009089: 5S ribosomal RNA [K01981]
  128009090: 5S ribosomal RNA [K01981]
  128009091: 5S ribosomal RNA [K01981]
  128009092: 5S ribosomal RNA [K01981]
  128009093: 5S ribosomal RNA [K01981]
  128009094: 5S ribosomal RNA [K01981]
  128009095: 5S ribosomal RNA [K01981]
  128009096: 5S ribosomal RNA [K01981]
  128009097: 5S ribosomal RNA [K01981]
  128009098: 5S ribosomal RNA [K01981]
  128009099: 5S ribosomal RNA [K01981]
  128009100: 5S ribosomal RNA [K01981]
  128009101: 5S ribosomal RNA [K01981]
  128009102: 5S ribosomal RNA [K01981]
  128009104: 5S ribosomal RNA [K01981]
  128009105: 5S ribosomal RNA [K01981]
  128009106: 5S ribosomal RNA [K01981]
  128009107: 5S ribosomal RNA [K01981]
  128009108: 5S ribosomal RNA [K01981]
  128009109: 5S ribosomal RNA [K01981]
  128009110: 5S ribosomal RNA [K01981]
  128009111: 5S ribosomal RNA [K01981]
  128009112: 5S ribosomal RNA [K01981]
  128009113: 5S ribosomal RNA [K01981]
  128009114: 5S ribosomal RNA [K01981]
  128009115: 5S ribosomal RNA [K01981]
  128009116: 5S ribosomal RNA [K01981]
  128009117: 5S ribosomal RNA [K01981]
  128009118: 5S ribosomal RNA [K01981]
  128009119: 5S ribosomal RNA [K01981]
  128009120: 5S ribosomal RNA [K01981]
  128009121: 5S ribosomal RNA [K01981]
  128009122: 5S ribosomal RNA [K01981]
  128009123: 5S ribosomal RNA [K01981]
  128009124: 5S ribosomal RNA [K01981]
  128009125: 5S ribosomal RNA [K01981]
  128009126: 5S ribosomal RNA [K01981]
  128009127: 5S ribosomal RNA [K01981]
  128009128: 5S ribosomal RNA [K01981]
  128009130: 5S ribosomal RNA [K01981]
  128009131: 5S ribosomal RNA [K01981]
  128009132: 5S ribosomal RNA [K01981]
  128009133: 5S ribosomal RNA [K01981]
  128009134: 5S ribosomal RNA [K01981]
  128009135: 5S ribosomal RNA [K01981]
  128009136: 5S ribosomal RNA [K01981]
  128009137: 5S ribosomal RNA [K01981]
  128009138: 5S ribosomal RNA [K01981]
  128009139: 5S ribosomal RNA [K01981]
  128009140: 5S ribosomal RNA [K01981]
  128009141: 5S ribosomal RNA [K01981]
  128009142: 5S ribosomal RNA [K01981]
  128009143: 5S ribosomal RNA [K01981]
  128009144: 5S ribosomal RNA [K01981]
  128009146: 5S ribosomal RNA [K01981]
  128009147: 5S ribosomal RNA [K01981]
  128009148: 5S ribosomal RNA [K01981]
  128009149: 5S ribosomal RNA [K01981]
  128009150: 5S ribosomal RNA [K01981]
  128009151: 5S ribosomal RNA [K01981]
  128009152: 5S ribosomal RNA [K01981]
  128009153: 5S ribosomal RNA [K01981]
  128009154: 5S ribosomal RNA [K01981]
  128009155: 5S ribosomal RNA [K01981]
  128009156: 5S ribosomal RNA [K01981]
  128009157: 5S ribosomal RNA [K01981]
  128009158: 5S ribosomal RNA [K01981]
  128009159: 5S ribosomal RNA [K01981]
  128009160: 5S ribosomal RNA [K01981]
  128009162: 5S ribosomal RNA [K01981]
  128009163: 5S ribosomal RNA [K01981]
  128009164: 5S ribosomal RNA [K01981]
  128009165: 5S ribosomal RNA [K01981]
  128009166: 5S ribosomal RNA [K01981]
  128009167: 5S ribosomal RNA [K01981]
  128009168: 5S ribosomal RNA [K01981]
  128009169: 5S ribosomal RNA [K01981]
  128009170: 5S ribosomal RNA [K01981]
  128009171: 5S ribosomal RNA [K01981]
  128009172: 5S ribosomal RNA [K01981]
  128009173: 5S ribosomal RNA [K01981]
  128009174: 5S ribosomal RNA [K01981]
  128009175: 5S ribosomal RNA [K01981]
  128009176: 5S ribosomal RNA [K01981]
  128009177: 5S ribosomal RNA [K01981]
  128009178: 5S ribosomal RNA [K01981]
  128009179: 5S ribosomal RNA [K01981]
  128009180: 5S ribosomal RNA [K01981]
  128009181: 5S ribosomal RNA [K01981]
  128009183: 5S ribosomal RNA [K01981]
  128009184: 5S ribosomal RNA [K01981]
  128009185: 5S ribosomal RNA [K01981]
  128009186: 5S ribosomal RNA [K01981]
  128009187: 5S ribosomal RNA [K01981]
  128009189: 5S ribosomal RNA [K01981]
  128009190: 5S ribosomal RNA [K01981]
  128009191: 5S ribosomal RNA [K01981]
  128009192: 5S ribosomal RNA [K01981]
  128009193: 5S ribosomal RNA [K01981]
  128009194: 5S ribosomal RNA [K01981]
  128009195: 5S ribosomal RNA [K01981]
  128009196: 5S ribosomal RNA [K01981]
  128009197: 5S ribosomal RNA [K01981]
  128009198: 5S ribosomal RNA [K01981]
  128009199: 5S ribosomal RNA [K01981]
  128009200: 5S ribosomal RNA [K01981]
  128009201: 5S ribosomal RNA [K01981]
  128009202: 5S ribosomal RNA [K01981]
  128009203: 5S ribosomal RNA [K01981]
  128009205: 5S ribosomal RNA [K01981]
  128009206: 5S ribosomal RNA [K01981]
  128009207: 5S ribosomal RNA [K01981]
  128009208: 5S ribosomal RNA [K01981]
  128009209: 5S ribosomal RNA [K01981]
  128009210: 5S ribosomal RNA [K01981]
  128009211: 5S ribosomal RNA [K01981]
  128009212: 5S ribosomal RNA [K01981]
  128009213: 5S ribosomal RNA [K01981]
  128009214: 5S ribosomal RNA [K01981]
  128009215: 5S ribosomal RNA [K01981]
  128009216: 5S ribosomal RNA [K01981]
  128009217: 5S ribosomal RNA [K01981]
  128009218: 5S ribosomal RNA [K01981]
  128009219: 5S ribosomal RNA [K01981]
  128009220: 5S ribosomal RNA [K01981]
  128009221: 5S ribosomal RNA [K01981]
  128009222: 5S ribosomal RNA [K01981]
  128009223: 5S ribosomal RNA [K01981]
  128009224: 5S ribosomal RNA [K01981]
  128009225: 5S ribosomal RNA [K01981]
  128009226: 5S ribosomal RNA [K01981]
  128009227: 5S ribosomal RNA [K01981]
  128009228: 5S ribosomal RNA [K01981]
  128009229: 5S ribosomal RNA [K01981]
  128009231: 5S ribosomal RNA [K01981]
  128009232: 5S ribosomal RNA [K01981]
  128009233: 5S ribosomal RNA [K01981]
  128009234: 5S ribosomal RNA [K01981]
  128009235: 5S ribosomal RNA [K01981]
  128009236: 5S ribosomal RNA [K01981]
  128009237: 5S ribosomal RNA [K01981]
  128009238: 5S ribosomal RNA [K01981]
  128009239: 5S ribosomal RNA [K01981]
  128009240: 5S ribosomal RNA [K01981]
  128009241: 5S ribosomal RNA [K01981]
  128009242: 5S ribosomal RNA [K01981]
  128009243: 5S ribosomal RNA [K01981]
  128009244: 5S ribosomal RNA [K01981]
  128009245: 5S ribosomal RNA [K01981]
  128009247: 5S ribosomal RNA [K01981]
  128009248: 5S ribosomal RNA [K01981]
  128009249: 5S ribosomal RNA [K01981]
  128009250: 5S ribosomal RNA [K01981]
  128009251: 5S ribosomal RNA [K01981]
  128009252: 5S ribosomal RNA [K01981]
  128009253: 5S ribosomal RNA [K01981]
  128009254: 5S ribosomal RNA [K01981]
  128009255: 5S ribosomal RNA [K01981]
  128009256: 5S ribosomal RNA [K01981]
  128009257: 5S ribosomal RNA [K01981]
  128009258: 5S ribosomal RNA [K01981]
  128009259: 5S ribosomal RNA [K01981]
  128009260: 5S ribosomal RNA [K01981]
  128009261: 5S ribosomal RNA [K01981]
  128009263: 5S ribosomal RNA [K01981]
  128009264: 5S ribosomal RNA [K01981]
  128009265: 5S ribosomal RNA [K01981]
  128009266: 5S ribosomal RNA [K01981]
  128009267: 5S ribosomal RNA [K01981]
  128009268: 5S ribosomal RNA [K01981]
  128009269: 5S ribosomal RNA [K01981]
  128009270: 5S ribosomal RNA [K01981]
  128009271: 5S ribosomal RNA [K01981]
  128009272: 5S ribosomal RNA [K01981]
  128009273: 5S ribosomal RNA [K01981]
  128009274: 5S ribosomal RNA [K01981]
  128009275: 5S ribosomal RNA [K01981]
  128009276: 5S ribosomal RNA [K01981]
  128009277: 5S ribosomal RNA [K01981]
  128009278: 5S ribosomal RNA [K01981]
  128009279: 5S ribosomal RNA [K01981]
  128009280: 5S ribosomal RNA [K01981]
  128009281: 5S ribosomal RNA [K01981]
  128009282: 5S ribosomal RNA [K01981]
  128009283: 5S ribosomal RNA [K01981]
  128009284: 5S ribosomal RNA [K01981]
  128009285: 5S ribosomal RNA [K01981]
  128009286: 5S ribosomal RNA [K01981]
  128009287: 5S ribosomal RNA [K01981]
  128009289: 5S ribosomal RNA [K01981]
  128009290: 5S ribosomal RNA [K01981]
  128009291: 5S ribosomal RNA [K01981]
  128009292: 5S ribosomal RNA [K01981]
  128009293: 5S ribosomal RNA [K01981]
  128009294: 5S ribosomal RNA [K01981]
  128009295: 5S ribosomal RNA [K01981]
  128009296: 5S ribosomal RNA [K01981]
  128009297: 5S ribosomal RNA [K01981]
  128009298: 5S ribosomal RNA [K01981]
  128009299: 5S ribosomal RNA [K01981]
  128009300: 5S ribosomal RNA [K01981]
  128009301: 5S ribosomal RNA [K01981]
  128009302: 5S ribosomal RNA [K01981]
  128009303: 5S ribosomal RNA [K01981]
  128009304: 5S ribosomal RNA [K01981]
  128009305: 5S ribosomal RNA [K01981]
  128009306: 5S ribosomal RNA [K01981]
  128009307: 5S ribosomal RNA [K01981]
  128009308: 5S ribosomal RNA [K01981]
  128009309: 5S ribosomal RNA [K01981]
  128009310: 5S ribosomal RNA [K01981]
  128009311: 5S ribosomal RNA [K01981]
  128009312: 5S ribosomal RNA [K01981]
  128009313: 5S ribosomal RNA [K01981]
  128009314: 5S ribosomal RNA [K01981]
  128009315: 5S ribosomal RNA [K01981]
  128009316: 5S ribosomal RNA [K01981]
  128009317: 5S ribosomal RNA [K01981]
  128009318: 5S ribosomal RNA [K01981]
  128009319: 5S ribosomal RNA [K01981]
  128009320: 5S ribosomal RNA [K01981]
  128009321: 5S ribosomal RNA [K01981]
  128009322: 5S ribosomal RNA [K01981]
  128009323: 5S ribosomal RNA [K01981]
  128009324: 5S ribosomal RNA [K01981]
  128009325: 5S ribosomal RNA [K01981]
  128009326: 5S ribosomal RNA [K01981]
  128009327: 5S ribosomal RNA [K01981]
  128009328: 5S ribosomal RNA [K01981]
  128009330: 5S ribosomal RNA [K01981]
  128009331: 5S ribosomal RNA [K01981]
  128009332: 5S ribosomal RNA [K01981]
  128009333: 5S ribosomal RNA [K01981]
  128009334: 5S ribosomal RNA [K01981]
  128009335: 5S ribosomal RNA [K01981]
  128009336: 5S ribosomal RNA [K01981]
  128009337: 5S ribosomal RNA [K01981]
  128009338: 5S ribosomal RNA [K01981]
  128009339: 5S ribosomal RNA [K01981]
  128009340: 5S ribosomal RNA [K01981]
  128009341: 5S ribosomal RNA [K01981]
  128009342: 5S ribosomal RNA [K01981]
  128009343: 5S ribosomal RNA [K01981]
  128009344: 5S ribosomal RNA [K01981]
  128009345: 5S ribosomal RNA [K01981]
  128009346: 5S ribosomal RNA [K01981]
  128009347: 5S ribosomal RNA [K01981]
  128009348: 5S ribosomal RNA [K01981]
  128009349: 5S ribosomal RNA [K01981]
  128009350: 5S ribosomal RNA [K01981]
  128009351: 5S ribosomal RNA [K01981]
  128009352: 5S ribosomal RNA [K01981]
  128009353: 5S ribosomal RNA [K01981]
  128009354: 5S ribosomal RNA [K01981]
  128009355: 5S ribosomal RNA [K01981]
  128009356: 5S ribosomal RNA [K01981]
  128009357: 5S ribosomal RNA [K01981]
  128009358: 5S ribosomal RNA [K01981]
  128009359: 5S ribosomal RNA [K01981]
  128009360: 5S ribosomal RNA [K01981]
  128009361: 5S ribosomal RNA [K01981]
  128009362: 5S ribosomal RNA [K01981]
  128009363: 5S ribosomal RNA [K01981]
  128009364: 5S ribosomal RNA [K01981]
  128009365: 5S ribosomal RNA [K01981]
  128009366: 5S ribosomal RNA [K01981]
  128009367: 5S ribosomal RNA [K01981]
  128009368: 5S ribosomal RNA [K01981]
  128009369: 5S ribosomal RNA [K01981]
  128009370: 5S ribosomal RNA [K01981]
  128009371: 5S ribosomal RNA [K01981]
  128009372: 5S ribosomal RNA [K01981]
  128009373: 5S ribosomal RNA [K01981]
  128009374: 5S ribosomal RNA [K01981]
  128009375: 5S ribosomal RNA [K01981]
  128009376: 5S ribosomal RNA [K01981]
  128009377: 5S ribosomal RNA [K01981]
  128009378: 5S ribosomal RNA [K01981]
  128009379: 5S ribosomal RNA [K01981]
  128009380: 5S ribosomal RNA [K01981]
  128009381: 5S ribosomal RNA [K01981]
  128009382: 5S ribosomal RNA [K01981]
  128009383: 5S ribosomal RNA [K01981]
  128009384: 5S ribosomal RNA [K01981]
  128009385: 5S ribosomal RNA [K01981]
  128009386: 5S ribosomal RNA [K01981]
  128009387: 5S ribosomal RNA [K01981]
  128009388: 5S ribosomal RNA [K01981]
  128009389: 5S ribosomal RNA [K01981]
  128009391: 5S ribosomal RNA [K01981]
  128009392: 5S ribosomal RNA [K01981]
  128009393: 5S ribosomal RNA [K01981]
  128009394: 5S ribosomal RNA [K01981]
  128009395: 5S ribosomal RNA [K01981]
  128009396: 5S ribosomal RNA [K01981]
  128009397: 5S ribosomal RNA [K01981]
  128009398: 5S ribosomal RNA [K01981]
  128009399: 5S ribosomal RNA [K01981]
  128009400: 5S ribosomal RNA [K01981]
  128009401: 5S ribosomal RNA [K01981]
  128009402: 5S ribosomal RNA [K01981]
  128009403: 5S ribosomal RNA [K01981]
  128009404: 5S ribosomal RNA [K01981]
  128009405: 5S ribosomal RNA [K01981]
  128009407: 5S ribosomal RNA [K01981]
  128009408: 5S ribosomal RNA [K01981]
  128009409: 5S ribosomal RNA [K01981]
  128009410: 5S ribosomal RNA [K01981]
  128009411: 5S ribosomal RNA [K01981]
  128009412: 5S ribosomal RNA [K01981]
  128009413: 5S ribosomal RNA [K01981]
  128009414: 5S ribosomal RNA [K01981]
  128009415: 5S ribosomal RNA [K01981]
  128009416: 5S ribosomal RNA [K01981]
  128009417: 5S ribosomal RNA [K01981]
  128009418: 5S ribosomal RNA [K01981]
  128009419: 5S ribosomal RNA [K01981]
  128009420: 5S ribosomal RNA [K01981]
  128009421: 5S ribosomal RNA [K01981]
  128009423: 5S ribosomal RNA [K01981]
  128009424: 5S ribosomal RNA [K01981]
  128009425: 5S ribosomal RNA [K01981]
  128009426: 5S ribosomal RNA [K01981]
  128009427: 5S ribosomal RNA [K01981]
  128009428: 5S ribosomal RNA [K01981]
  128009429: 5S ribosomal RNA [K01981]
  128009430: 5S ribosomal RNA [K01981]
  128009431: 5S ribosomal RNA [K01981]
  128009432: 5S ribosomal RNA [K01981]
  128009434: 5S ribosomal RNA [K01981]
  128009435: 5S ribosomal RNA [K01981]
  128009436: 5S ribosomal RNA [K01981]
  128009437: 5S ribosomal RNA [K01981]
  128009438: 5S ribosomal RNA [K01981]
  128009439: 5S ribosomal RNA [K01981]
  128009440: 5S ribosomal RNA [K01981]
  128009441: 5S ribosomal RNA [K01981]
  128009442: 5S ribosomal RNA [K01981]
  128009443: 5S ribosomal RNA [K01981]
  128009445: 5S ribosomal RNA [K01981]
  128009446: 5S ribosomal RNA [K01981]
  128009447: 5S ribosomal RNA [K01981]
  128009448: 5S ribosomal RNA [K01981]
  128009449: 5S ribosomal RNA [K01981]
  128009450: 5S ribosomal RNA [K01981]
  128009451: 5S ribosomal RNA [K01981]
  128009452: 5S ribosomal RNA [K01981]
  128009453: 5S ribosomal RNA [K01981]
  128009454: 5S ribosomal RNA [K01981]
  128009456: 5S ribosomal RNA [K01981]
  128009457: 5S ribosomal RNA [K01981]
  128009458: 5S ribosomal RNA [K01981]
  128009459: 5S ribosomal RNA [K01981]
  128009460: 5S ribosomal RNA [K01981]
  128009461: 5S ribosomal RNA [K01981]
  128009462: 5S ribosomal RNA [K01981]
  128009463: 5S ribosomal RNA [K01981]
  128009464: 5S ribosomal RNA [K01981]
  128009465: 5S ribosomal RNA [K01981]
  128009466: 5S ribosomal RNA [K01981]
  128009467: 5S ribosomal RNA [K01981]
  128009468: 5S ribosomal RNA [K01981]
  128009469: 5S ribosomal RNA [K01981]
  128009470: 5S ribosomal RNA [K01981]
  128009471: 5S ribosomal RNA [K01981]
  128009472: 5S ribosomal RNA [K01981]
  128009473: 5S ribosomal RNA [K01981]
  128009474: 5S ribosomal RNA [K01981]
  128009475: 5S ribosomal RNA [K01981]
  128009476: 5S ribosomal RNA [K01981]
  128009477: 5S ribosomal RNA [K01981]
  128009478: 5S ribosomal RNA [K01981]
  128009479: 5S ribosomal RNA [K01981]
  128009480: 5S ribosomal RNA [K01981]
  128009482: 5S ribosomal RNA [K01981]
  128009483: 5S ribosomal RNA [K01981]
  128009484: 5S ribosomal RNA [K01981]
  128009485: 5S ribosomal RNA [K01981]
  128009486: 5S ribosomal RNA [K01981]
  128009487: 5S ribosomal RNA [K01981]
  128009488: 5S ribosomal RNA [K01981]
  128009489: 5S ribosomal RNA [K01981]
  128009490: 5S ribosomal RNA [K01981]
  128009491: 5S ribosomal RNA [K01981]
  128009492: 5S ribosomal RNA [K01981]
  128009493: 5S ribosomal RNA [K01981]
  128009494: 5S ribosomal RNA [K01981]
  128009495: 5S ribosomal RNA [K01981]
  128009496: 5S ribosomal RNA [K01981]
  128009499: 5S ribosomal RNA [K01981]
  128009500: 5S ribosomal RNA [K01981]
  128009501: 5S ribosomal RNA [K01981]
  128009502: 5S ribosomal RNA [K01981]
  128009503: 5S ribosomal RNA [K01981]
  128009504: 5S ribosomal RNA [K01981]
  128009505: 5S ribosomal RNA [K01981]
  128009506: 5S ribosomal RNA [K01981]
  128009507: 5S ribosomal RNA [K01981]
  128009508: 5S ribosomal RNA [K01981]
  128009509: 5S ribosomal RNA [K01981]
  128009510: 5S ribosomal RNA [K01981]
  128009511: 5S ribosomal RNA [K01981]
  128009512: 5S ribosomal RNA [K01981]
  128009513: 5S ribosomal RNA [K01981]
  128009515: 5S ribosomal RNA [K01981]
  128009516: 5S ribosomal RNA [K01981]
  128009517: 5S ribosomal RNA [K01981]
  128009518: 5S ribosomal RNA [K01981]
  128009519: 5S ribosomal RNA [K01981]
  128009520: 5S ribosomal RNA [K01981]
  128009521: 5S ribosomal RNA [K01981]
  128009522: 5S ribosomal RNA [K01981]
  128009523: 5S ribosomal RNA [K01981]
  128009524: 5S ribosomal RNA [K01981]
  128009525: 5S ribosomal RNA [K01981]
  128009526: 5S ribosomal RNA [K01981]
  128009527: 5S ribosomal RNA [K01981]
  128009528: 5S ribosomal RNA [K01981]
  128009529: 5S ribosomal RNA [K01981]
  128009531: 5S ribosomal RNA [K01981]
  128009532: 5S ribosomal RNA [K01981]
  128009533: 5S ribosomal RNA [K01981]
  128009534: 5S ribosomal RNA [K01981]
  128009535: 5S ribosomal RNA [K01981]
  128009536: 5S ribosomal RNA [K01981]
  128009537: 5S ribosomal RNA [K01981]
  128009538: 5S ribosomal RNA [K01981]
  128009539: 5S ribosomal RNA [K01981]
  128009540: 5S ribosomal RNA [K01981]
  128009542: 5S ribosomal RNA [K01981]
  128009543: 5S ribosomal RNA [K01981]
  128009544: 5S ribosomal RNA [K01981]
  128009545: 5S ribosomal RNA [K01981]
  128009546: 5S ribosomal RNA [K01981]
  128009547: 5S ribosomal RNA [K01981]
  128009548: 5S ribosomal RNA [K01981]
  128009549: 5S ribosomal RNA [K01981]
  128009550: 5S ribosomal RNA [K01981]
  128009551: 5S ribosomal RNA [K01981]
  128009553: 5S ribosomal RNA [K01981]
  128009554: 5S ribosomal RNA [K01981]
  128009555: 5S ribosomal RNA [K01981]
  128009556: 5S ribosomal RNA [K01981]
  128009557: 5S ribosomal RNA [K01981]
  128009558: 5S ribosomal RNA [K01981]
  128009559: 5S ribosomal RNA [K01981]
  128009560: 5S ribosomal RNA [K01981]
  128009561: 5S ribosomal RNA [K01981]
  128009562: 5S ribosomal RNA [K01981]
  128009563: 5S ribosomal RNA [K01981]
  128009564: 5S ribosomal RNA [K01981]
  128009565: 5S ribosomal RNA [K01981]
  128009566: 5S ribosomal RNA [K01981]
  128009567: 5S ribosomal RNA [K01981]
  128009569: 5S ribosomal RNA [K01981]
  128009570: 5S ribosomal RNA [K01981]
  128009571: 5S ribosomal RNA [K01981]
  128009572: 5S ribosomal RNA [K01981]
  128009573: 5S ribosomal RNA [K01981]
  128009574: 5S ribosomal RNA [K01981]
  128009575: 5S ribosomal RNA [K01981]
  128009576: 5S ribosomal RNA [K01981]
  128009577: 5S ribosomal RNA [K01981]
  128009578: 5S ribosomal RNA [K01981]
  128009579: 5S ribosomal RNA [K01981]
  128009580: 5S ribosomal RNA [K01981]
  128009581: 5S ribosomal RNA [K01981]
  128009582: 5S ribosomal RNA [K01981]
  128009583: 5S ribosomal RNA [K01981]
  128009585: 5S ribosomal RNA [K01981]
  128009586: 5S ribosomal RNA [K01981]
  128009587: 5S ribosomal RNA [K01981]
  128009588: 5S ribosomal RNA [K01981]
  128009589: 5S ribosomal RNA [K01981]
  128009590: 5S ribosomal RNA [K01981]
  128009591: 5S ribosomal RNA [K01981]
  128009592: 5S ribosomal RNA [K01981]
  128009593: 5S ribosomal RNA [K01981]
  128009594: 5S ribosomal RNA [K01981]
  128009595: 5S ribosomal RNA [K01981]
  128009596: 5S ribosomal RNA [K01981]
  128009597: 5S ribosomal RNA [K01981]
  128009598: 5S ribosomal RNA [K01981]
  128009599: 5S ribosomal RNA [K01981]
  128009601: 5S ribosomal RNA [K01981]
  128009602: 5S ribosomal RNA [K01981]
  128009603: 5S ribosomal RNA [K01981]
  128009604: 5S ribosomal RNA [K01981]
  128009605: 5S ribosomal RNA [K01981]
  128009607: 5S ribosomal RNA [K01981]
  128009608: 5S ribosomal RNA [K01981]
  128009609: 5S ribosomal RNA [K01981]
  128009610: 5S ribosomal RNA [K01981]
  128009611: 5S ribosomal RNA [K01981]
  128009612: 5S ribosomal RNA [K01981]
  128009613: 5S ribosomal RNA [K01981]
  128009614: 5S ribosomal RNA [K01981]
  128009615: 5S ribosomal RNA [K01981]
  128009616: 5S ribosomal RNA [K01981]
  128009617: 5S ribosomal RNA [K01981]
  128009618: 5S ribosomal RNA [K01981]
  128009619: 5S ribosomal RNA [K01981]
  128009620: 5S ribosomal RNA [K01981]
  128009621: 5S ribosomal RNA [K01981]
  128009622: 5S ribosomal RNA [K01981]
  128009623: 5S ribosomal RNA [K01981]
  128009624: 5S ribosomal RNA [K01981]
  128009625: 5S ribosomal RNA [K01981]
  128009626: 5S ribosomal RNA [K01981]
  128009628: 5S ribosomal RNA [K01981]
  128009629: 5S ribosomal RNA [K01981]
  128009630: 5S ribosomal RNA [K01981]
  128009631: 5S ribosomal RNA [K01981]
  128009632: 5S ribosomal RNA [K01981]
  128009633: 5S ribosomal RNA [K01981]
  128009634: 5S ribosomal RNA [K01981]
  128009635: 5S ribosomal RNA [K01981]
  128009636: 5S ribosomal RNA [K01981]
  128009637: 5S ribosomal RNA [K01981]
  128009638: 5S ribosomal RNA [K01981]
  128009639: 5S ribosomal RNA [K01981]
  128009640: 5S ribosomal RNA [K01981]
  128009641: 5S ribosomal RNA [K01981]
  128009642: 5S ribosomal RNA [K01981]
  128009644: 5S ribosomal RNA [K01981]
  128009645: 5S ribosomal RNA [K01981]
  128009646: 5S ribosomal RNA [K01981]
  128009647: 5S ribosomal RNA [K01981]
  128009648: 5S ribosomal RNA [K01981]
  128009649: 5S ribosomal RNA [K01981]
  128009650: 5S ribosomal RNA [K01981]
  128009651: 5S ribosomal RNA [K01981]
  128009652: 5S ribosomal RNA [K01981]
  128009653: 5S ribosomal RNA [K01981]
  128009654: 5S ribosomal RNA [K01981]
  128009655: 5S ribosomal RNA [K01981]
  128009656: 5S ribosomal RNA [K01981]
  128009657: 5S ribosomal RNA [K01981]
  128009658: 5S ribosomal RNA [K01981]
  128009659: 5S ribosomal RNA [K01981]
  128009660: 5S ribosomal RNA [K01981]
  128009661: 5S ribosomal RNA [K01981]
  128009662: 5S ribosomal RNA [K01981]
  128009663: 5S ribosomal RNA [K01981]
  128009664: 5S ribosomal RNA [K01981]
  128009665: 5S ribosomal RNA [K01981]
  128009666: 5S ribosomal RNA [K01981]
  128009667: 5S ribosomal RNA [K01981]
  128009668: 5S ribosomal RNA [K01981]
  128009670: 5S ribosomal RNA [K01981]
  128009671: 5S ribosomal RNA [K01981]
  128009672: 5S ribosomal RNA [K01981]
  128009673: 5S ribosomal RNA [K01981]
  128009674: 5S ribosomal RNA [K01981]
  128009675: 5S ribosomal RNA [K01981]
  128009676: 5S ribosomal RNA [K01981]
  128009677: 5S ribosomal RNA [K01981]
  128009678: 5S ribosomal RNA [K01981]
  128009679: 5S ribosomal RNA [K01981]
  128009680: 5S ribosomal RNA [K01981]
  128009681: 5S ribosomal RNA [K01981]
  128009682: 5S ribosomal RNA [K01981]
  128009683: 5S ribosomal RNA [K01981]
  128009684: 5S ribosomal RNA [K01981]
  128009686: 5S ribosomal RNA [K01981]
  128009687: 5S ribosomal RNA [K01981]
  128009688: 5S ribosomal RNA [K01981]
  128009689: 5S ribosomal RNA [K01981]
  128009690: 5S ribosomal RNA [K01981]
  128009691: 5S ribosomal RNA [K01981]
  128009692: 5S ribosomal RNA [K01981]
  128009693: 5S ribosomal RNA [K01981]
  128009694: 5S ribosomal RNA [K01981]
  128009695: 5S ribosomal RNA [K01981]
  128009696: 5S ribosomal RNA [K01981]
  128009697: 5S ribosomal RNA [K01981]
  128009698: 5S ribosomal RNA [K01981]
  128009699: 5S ribosomal RNA [K01981]
  128009700: 5S ribosomal RNA [K01981]
  128009702: 5S ribosomal RNA [K01981]
  128009703: 5S ribosomal RNA [K01981]
  128009704: 5S ribosomal RNA [K01981]
  128009705: 5S ribosomal RNA [K01981]
  128009706: 5S ribosomal RNA [K01981]
  128009707: 5S ribosomal RNA [K01981]
  128009708: 5S ribosomal RNA [K01981]
  128009709: 5S ribosomal RNA [K01981]
  128009710: 5S ribosomal RNA [K01981]
  128009711: 5S ribosomal RNA [K01981]
  128009713: 5S ribosomal RNA [K01981]
  128009714: 5S ribosomal RNA [K01981]
  128009715: 5S ribosomal RNA [K01981]
  128009716: 5S ribosomal RNA [K01981]
  128009717: 5S ribosomal RNA [K01981]
  128009719: 5S ribosomal RNA [K01981]
  128009720: 5S ribosomal RNA [K01981]
  128009721: 5S ribosomal RNA [K01981]
  128009722: 5S ribosomal RNA [K01981]
  128009723: 5S ribosomal RNA [K01981]
  128009724: 5S ribosomal RNA [K01981]
  128009725: 5S ribosomal RNA [K01981]
  128009726: 5S ribosomal RNA [K01981]
  128009727: 5S ribosomal RNA [K01981]
  128009728: 5S ribosomal RNA [K01981]
  128009729: 5S ribosomal RNA [K01981]
  128009730: 5S ribosomal RNA [K01981]
  128009731: 5S ribosomal RNA [K01981]
  128009732: 5S ribosomal RNA [K01981]
  128009733: 5S ribosomal RNA [K01981]
  128009734: 5S ribosomal RNA [K01981]
  128009735: 5S ribosomal RNA [K01981]
  128009736: 5S ribosomal RNA [K01981]
  128009737: 5S ribosomal RNA [K01981]
  128009738: 5S ribosomal RNA [K01981]
  128009739: 5S ribosomal RNA [K01981]
  128009740: 5S ribosomal RNA [K01981]
  128009741: 5S ribosomal RNA [K01981]
  128009742: 5S ribosomal RNA [K01981]
  128009743: 5S ribosomal RNA [K01981]
  128009745: 5S ribosomal RNA [K01981]
  128009746: 5S ribosomal RNA [K01981]
  128009747: 5S ribosomal RNA [K01981]
  128009748: 5S ribosomal RNA [K01981]
  128009749: 5S ribosomal RNA [K01981]
  128009750: 5S ribosomal RNA [K01981]
  128009751: 5S ribosomal RNA [K01981]
  128009752: 5S ribosomal RNA [K01981]
  128009753: 5S ribosomal RNA [K01981]
  128009754: 5S ribosomal RNA [K01981]
  128009755: 5S ribosomal RNA [K01981]
  128009756: 5S ribosomal RNA [K01981]
  128009757: 5S ribosomal RNA [K01981]
  128009758: 5S ribosomal RNA [K01981]
  128009759: 5S ribosomal RNA [K01981]
  128009761: 5S ribosomal RNA [K01981]
  128009762: 5S ribosomal RNA [K01981]
  128009763: 5S ribosomal RNA [K01981]
  128009764: 5S ribosomal RNA [K01981]
  128009765: 5S ribosomal RNA [K01981]
  128009766: 5S ribosomal RNA [K01981]
  128009767: 5S ribosomal RNA [K01981]
  128009768: 5S ribosomal RNA [K01981]
  128009769: 5S ribosomal RNA [K01981]
  128009770: 5S ribosomal RNA [K01981]
  128009771: 5S ribosomal RNA [K01981]
  128009772: 5S ribosomal RNA [K01981]
  128009773: 5S ribosomal RNA [K01981]
  128009774: 5S ribosomal RNA [K01981]
  128009775: 5S ribosomal RNA [K01981]
  128009777: 5S ribosomal RNA [K01981]
  128009778: 5S ribosomal RNA [K01981]
  128009779: 5S ribosomal RNA [K01981]
  128009780: 5S ribosomal RNA [K01981]
  128009781: 5S ribosomal RNA [K01981]
  128009782: 5S ribosomal RNA [K01981]
  128009783: 5S ribosomal RNA [K01981]
  128009784: 5S ribosomal RNA [K01981]
  128009785: 5S ribosomal RNA [K01981]
  128009786: 5S ribosomal RNA [K01981]
  128009787: 5S ribosomal RNA [K01981]
  128009788: 5S ribosomal RNA [K01981]
  128009789: 5S ribosomal RNA [K01981]
  128009790: 5S ribosomal RNA [K01981]
  128009791: 5S ribosomal RNA [K01981]
  128009793: 5S ribosomal RNA [K01981]
  128009794: 5S ribosomal RNA [K01981]
  128009795: 5S ribosomal RNA [K01981]
  128009796: 5S ribosomal RNA [K01981]
  128009797: 5S ribosomal RNA [K01981]
  128009798: 5S ribosomal RNA [K01981]
  128009799: 5S ribosomal RNA [K01981]
  128009800: 5S ribosomal RNA [K01981]
  128009801: 5S ribosomal RNA [K01981]
  128009802: 5S ribosomal RNA [K01981]
  128009803: 5S ribosomal RNA [K01981]
  128009804: 5S ribosomal RNA [K01981]
  128009805: 5S ribosomal RNA [K01981]
  128009806: 5S ribosomal RNA [K01981]
  128009807: 5S ribosomal RNA [K01981]
  128009809: 5S ribosomal RNA [K01981]
  128009810: 5S ribosomal RNA [K01981]
  128009811: 5S ribosomal RNA [K01981]
  128009812: 5S ribosomal RNA [K01981]
  128009813: 5S ribosomal RNA [K01981]
  128009814: 5S ribosomal RNA [K01981]
  128009815: 5S ribosomal RNA [K01981]
  128009816: 5S ribosomal RNA [K01981]
  128009817: 5S ribosomal RNA [K01981]
  128009818: 5S ribosomal RNA [K01981]
  128009820: 5S ribosomal RNA [K01981]
  128009821: 5S ribosomal RNA [K01981]
  128009822: 5S ribosomal RNA [K01981]
  128009823: 5S ribosomal RNA [K01981]
  128009824: 5S ribosomal RNA [K01981]
  128009826: 5S ribosomal RNA [K01981]
  128009827: 5S ribosomal RNA [K01981]
  128009828: 5S ribosomal RNA [K01981]
  128009829: 5S ribosomal RNA [K01981]
  128009830: 5S ribosomal RNA [K01981]
  128009831: 5S ribosomal RNA [K01981]
  128009832: 5S ribosomal RNA [K01981]
  128009833: 5S ribosomal RNA [K01981]
  128009834: 5S ribosomal RNA [K01981]
  128009835: 5S ribosomal RNA [K01981]
  128009836: 5S ribosomal RNA [K01981]
  128009837: 5S ribosomal RNA [K01981]
  128009838: 5S ribosomal RNA [K01981]
  128009839: 5S ribosomal RNA [K01981]
  128009840: 5S ribosomal RNA [K01981]
  128009841: 5S ribosomal RNA [K01981]
  128009842: 5S ribosomal RNA [K01981]
  128009843: 5S ribosomal RNA [K01981]
  128009844: 5S ribosomal RNA [K01981]
  128009845: 5S ribosomal RNA [K01981]
  128009846: 5S ribosomal RNA [K01981]
  128009847: 5S ribosomal RNA [K01981]
  128009848: 5S ribosomal RNA [K01981]
  128009849: 5S ribosomal RNA [K01981]
  128009850: 5S ribosomal RNA [K01981]
  128009852: 5S ribosomal RNA [K01981]
  128009853: 5S ribosomal RNA [K01981]
  128009854: 5S ribosomal RNA [K01981]
  128009855: 5S ribosomal RNA [K01981]
  128009856: 5S ribosomal RNA [K01981]
  128009857: 5S ribosomal RNA [K01981]
  128009858: 5S ribosomal RNA [K01981]
  128009859: 5S ribosomal RNA [K01981]
  128009860: 5S ribosomal RNA [K01981]
  128009861: 5S ribosomal RNA [K01981]
  128009862: 5S ribosomal RNA [K01981]
  128009863: 5S ribosomal RNA [K01981]
  128009864: 5S ribosomal RNA [K01981]
  128009865: 5S ribosomal RNA [K01981]
  128009866: 5S ribosomal RNA [K01981]
  128009867: 5S ribosomal RNA [K01981]
  128009868: 5S ribosomal RNA [K01981]
  128009869: 5S ribosomal RNA [K01981]
  128009870: 5S ribosomal RNA [K01981]
  128009871: 5S ribosomal RNA [K01981]
  128009872: 5S ribosomal RNA [K01981]
  128009873: 5S ribosomal RNA [K01981]
  128009874: 5S ribosomal RNA [K01981]
  128009875: 5S ribosomal RNA [K01981]
  128009876: 5S ribosomal RNA [K01981]
  128009877: 5S ribosomal RNA [K01981]
  128009878: 5S ribosomal RNA [K01981]
  128009879: 5S ribosomal RNA [K01981]
